Alanine and Aspartate Metabolism in Deinococcus geothermalis DSM 11300
Subsystem of EMBL GEMs Deinococcus geothermalis DSM 11300, a genome-scale metabolic model of Deinococcus geothermalis DSM 11300. It holds 5 reactions and 6 genes.
The model file names no subsystems; reactions are grouped by the subsystem or pathway that their identifiers have in BiGG, VMH, KEGG or MetaCyc, so a group may be only a fragment of its pathway.

1. Alanine racemase, EC 5.1.1.1
   L-Alanine <=> D-Alanine  (cytosol)
   Genes: WP_011530511.1

2. L-asparaginase, EC 3.5.1.38
   L-Asparagine + H2O => L-Aspartate + Ammonium  (cytosol)
   Genes: WP_011529244.1

3. L-aspartate oxidase, EC 1.4.3.2
   L-Aspartate + H2O + O2 => Hydrogen peroxide + Ammonium + Oxaloacetate  (cytosol)
   Genes: WP_011530296.1

4. Aspartate transaminase, EC 2.6.1.1
   2-Oxoglutarate + L-Aspartate <=> L-Glutamate + Oxaloacetate  (cytosol)
   Genes: WP_011530249.1 or WP_011530756.1

5. E L-alanine-alpha-keto acid aminotransferase, EC 2.6.1.12
   L-Alanine + Oxaloacetate <=> L-Aspartate + Pyruvate  (cytosol)
   Genes: WP_011529856.1